Proline degradation in Methylosinus trichosporium OB3b

Genome GCF_002752655.1 (Alphaproteobacteria); 2 of 2 orthologous groups present.

- AdhE, Succinate-semialdehyde dehydrogenase (COG1012; EC 1.2.1.16): CQW49_RS06115 (WP_003613406.1, 484 aa), CQW49_RS11455 (WP_003614287.1, 505 aa), CQW49_RS17960 (WP_003610266.1, 511 aa)
  (1) succinate semialdehyde + NADP(+) + H2O = succinate + NADPH + 2 H(+). (2) succinate semialdehyde + NAD(+) + H2O = succinate + NADH + 2 H(+)
- PutA, Proline dehydrogenase (COG0506; EC 1.5.5.2): CQW49_RS13000 (WP_003609149.1, 997 aa)
  L-proline + a quinone = (S)-1-pyrroline-5-carboxylate + a quinol + H(+)
